UDP-α-D-galacturonate biosynthesis II (from D-galacturonate)

Organism: Glycine max
Source: SoyCyc table of 20230103 (computationally predicted pathway/genome database)

Identifier: PWY-4
Synonyms: UDP-D-galacturonate biosynthesis (salvage pathway)
Pathway class: UDP-sugar Biosynthesis
Linked pathways: UDP-α-D-galacturonate -> homogalacturonan biosynthesis
Evidence in the reference record: experimental
References: PMID 14479162, 13752745, 14479161

Summary (from the reference record of this pathway):
General Information: Galacturonate (GalA) is a major sugar residue of plant pectic polysaccharides and a minor component of some plant arabinogalactan proteins (Darvill et al., 1980; Yates et al., 1996). GalA is also found in various cell-surface polysaccharides of different Gram negative bacteria (for review see [PMID 15563616]). The existence of GalA is not restricted to Gram-negative bacteria being present in the capsular polysaccharide of the Gram-positive human pathogen type-I Streptococcus pneumoniae, as well as in certain polysaccharides of the Cyanobacterium spp.. The synthesis of GalA-containing polymers requires UDP-α-D-galacturonate (UDP-GalA). The formation of UDP-D-GalA occurs via two routes: a) a salvage pathway leading to the formation of UDP-D-GalA from free galacturonate (this pathway), and b) a de novo synthesis route involving the epimerisation of UDP-D-glucuronate by a UDP-D-glucuronate 4-epimerase (UDP-α-D-galacturonate biosynthesis I (from UDP-D-glucuronate)). In plants, the primary role of the sugar salvage pathways is presumed to be in the recycling of sugars derived from the turnover of macromolecules such as polysaccharides, galactolipids and proteoglycans, which have sugar components. Key Notes on the Enzymes: The galacturonokinase and UDP-D-galacturonate pyrophosphorylase activities characterizing this pathway have been found in plants from extracts of Phaseolus aureus; unfortunately, further enzymatic characterization is not available at this time.

Reactions in order:
1. aldehydo-D-galacturonate <=> D-galactopyranuronate (RXN-14753; spontaneous)
2. D-galactopyranuronate + ATP => H+ + α-D-galacturonate 1-phosphate + ADP (EC 2.7.1.44; GALACTURONOKINASE-RXN)
   enzyme: D-galacturonokinase, encoded by Glyma.08G028600, Glyma.05G222000
3. H+ + α-D-galacturonate 1-phosphate + UTP => UDP-α-D-galacturonate + diphosphate (RXN-3)
   no enzyme is linked to this step in the database

Genes (2): Glyma.08G028600, Glyma.05G222000
